Fructose and mannose metabolism - Candidatus Lokiarchaeum ossiferum
KEGG pathway lob00051
Organism: Candidatus Lokiarchaeum ossiferum (Prokaryotes > Archaea > Promethearchaeota > Lokiarchaeum)
Projected from a reference pathway through KEGG orthologs, so not all of it need apply to this organism.
Class: Metabolism > Carbohydrate metabolism

GDP-D-Rha biosynthesis, GDP-Man => GDP-D-Rha (module M01018, complete in this genome)
1. GDP-mannose => GDP-4-dehydro-6-deoxy-D-mannose. GDP-mannose <=> GDP-4-dehydro-6-deoxy-D-mannose + H2O (R00888, EC 4.2.1.47). Catalysed by GDPmannose 4,6-dehydratase: NEF87_004319.
2. GDP-4-dehydro-6-deoxy-D-mannose <=> GDP-6-deoxy-D-mannose. GDP-6-deoxy-D-mannose + NAD+ <=> GDP-4-dehydro-6-deoxy-D-mannose + NADH + H+ (R03397, EC 1.1.1.281). Catalysed by GDP-4-dehydro-6-deoxy-D-mannose reductase: NEF87_004320. Alternatively: GDP-6-deoxy-D-mannose + NADP+ <=> GDP-4-dehydro-6-deoxy-D-mannose + NADPH + H+ (R03399, EC 1.1.1.281). Catalysed by GDP-4-dehydro-6-deoxy-D-mannose reductase: NEF87_004320.

GDP-Man biosynthesis, Man => GDP-Man (module M01015, partly present)
1. D-Mannose => D-Mannose 6-phosphate. Reaction R01326. No gene is listed for this step.
2. D-Mannose 6-phosphate <=> D-Mannose 1-phosphate (R01818, EC 5.4.2.8). Catalysed by phosphomannomutase / phosphoglucomutase: NEF87_004644, NEF87_004030.
3. D-Mannose 1-phosphate => GDP-mannose. GTP + D-Mannose 1-phosphate <=> Diphosphate + GDP-mannose (R00885, EC 2.7.7.13). Catalysed by mannose-1-phosphate guanylyltransferase: NEF87_004029; mannose-1-phosphate guanylyltransferase: NEF87_004241.

Further reactions
D-Fructose 6-phosphate => D-Fructose 1,6-bisphosphate. ATP + D-Fructose 6-phosphate <=> ADP + D-Fructose 1,6-bisphosphate (R00756, EC 2.7.1.11). Catalysed by ATP-dependent phosphofructokinase / diphosphate-dependent phosphofructokinase: NEF87_002428.
D-Fructose 6-phosphate <=> D-Fructose 1,6-bisphosphate. Diphosphate + D-Fructose 6-phosphate <=> Orthophosphate + D-Fructose 1,6-bisphosphate (R00764, EC 2.7.1.90). Catalysed by ATP-dependent phosphofructokinase / diphosphate-dependent phosphofructokinase: NEF87_002428.
D-Fructose 1,6-bisphosphate <=> D-Glyceraldehyde 3-phosphate. D-Fructose 1,6-bisphosphate <=> Glycerone phosphate + D-Glyceraldehyde 3-phosphate (R01068, EC 4.1.2.13). Catalysed by fructose-bisphosphate aldolase, class II: NEF87_000622.
D-Glyceraldehyde 3-phosphate <=> Glycerone phosphate (R01015, EC 5.3.1.1). Catalysed by triosephosphate isomerase (TIM): NEF87_004508.
D-Fructose => D-Fructose 1-phosphate. ATP + D-Fructose <=> ADP + D-Fructose 1-phosphate (R00866, EC 2.7.1.3). Catalysed by ketohexokinase: NEF87_003534.
D-Fructose 1-phosphate <=> Glycerone phosphate + D-Glyceraldehyde (R02568, EC 4.1.2.13). Catalysed by fructose-bisphosphate aldolase, class II: NEF87_000622.
D-Fructose 1-phosphate => D-Fructose 1,6-bisphosphate. ATP + D-Fructose 1-phosphate <=> ADP + D-Fructose 1,6-bisphosphate (R13203, EC 2.7.1.56). Catalysed by 1-phosphofructokinase: NEF87_001217.
L-Fuculose 1-phosphate => (S)-Lactaldehyde + Glycerone phosphate. L-Fuculose 1-phosphate <=> Glycerone phosphate + (S)-Lactaldehyde (R02262, EC 4.1.2.17). Catalysed by L-fuculose-phosphate aldolase: NEF87_001100, NEF87_003185.

Modules complete in this genome
GDP-D-Rha biosynthesis, GDP-Man => GDP-D-Rha (M01018)
